Organism: Vanilla planifolia
Source: MapMan bin assignment (PLAZA 5.0)

Genes assigned to this bin (4):
HPP92_000992 HPP92_000995 HPP92_007246 HPP92_013199

MapMan bin: Solute transport > primary active transport > P-type ATPase superfamily > P4 family > phospholipid flippase complex > regulatory component ALIS
Identifier: 24.1.2.4.1.2
Parent bin: Solute transport > primary active transport > P-type ATPase superfamily > P4 family > phospholipid flippase complex
